Organism: Neolewinella litorea. Proteins placed by automatic annotation (unreviewed entries).

Sub-pathway: menaquinol from 1,4-dihydroxy-2-naphthoate
Step 2 of 2: demethylmenaquinone methyltransferase (EC 2.1.1.163). Genes: ubiE (E4021_01545, A0A4S4NSA3)
  a 2-demethylmenaquinol + S-adenosyl-L-methionine = a menaquinol + S-adenosyl-L-homocysteine + H(+) [RHEA:42640]

Not placed at a step:
Member: futalosine hydrolase (EC 3.2.2.26). Genes: mqnB (E4021_01700, A0A4S4NSC9)
  futalosine + H2O = dehypoxanthine futalosine + hypoxanthine [RHEA:25904]
Member: aminodeoxyfutalosine synthase (EC 2.5.1.120). Genes: mqnE (E4021_15850, A0A4V3XK48)
  3-[(1-carboxyvinyl)-oxy]benzoate + S-adenosyl-L-methionine + H2O = 6-amino-6-deoxyfutalosine + hydrogencarbonate + L-methionine + H(+) [RHEA:33075]
Member: 5,8-dihydroxy-2-naphthoate synthase (EC 4.1.99.29). Genes: mqnD (E4021_02040, A0A4S4NNH2)
  cyclic dehypoxanthinylfutalosinate = 1,4-dihydroxy-6-naphthoate + dihydroxyacetone [RHEA:33087]
Member: chorismate dehydratase (EC 4.2.1.151). Genes: mqnA (E4021_15860, A0A4S4NA71)
  chorismate = 3-[(1-carboxyvinyl)-oxy]benzoate + H2O [RHEA:40051]

Pathway: menaquinone biosynthesis (quinol/quinone metabolism) in Neolewinella litorea.
